adenosine ribonucleotides de novo biosynthesis

Organism: Oryza punctata
Source: OpunctataCyc enzyme list, placed on PMN pathways by enzyme name (computationally predicted pathway/genome database)

Identifier: PWY-7219
Pathway class: Purine Riboucleotide De Novo Biosynthesis
Part of: superpathway of purine nucleotides de novo biosynthesis I; superpathway of adenosine nucleotides de novo biosynthesis I
Linked pathways: IMP -> Inosine-5'-phosphate Biosynthesis; L-aspartate -> L-aspartate biosynthesis; ADP -> ATP biosynthesis -> adenosine deoxyribonucleotides de novo biosynthesis I
Evidence in the reference record: experimental

Summary (from the reference record of this pathway):
The first purine nucleotide that is synthesized de novo is IMP (IMP). IMP is converted to adenylo-succinate by the enzyme adenylosuccinate synthetase, and the later is converted to the first adenosine nucleotide, AMP (AMP), by the action of adenylosuccinate lyase. AMP is phosphorylated to ADP and subsequently to ATP. The first reaction is catalyzed by adenylate kinase. Reactions that convert ADP to ATP are numerous and found in multiple pathways, including fueling pathways such as anaerobic respiration, TCA-cycle based aerobic respiration, fermentation, and glycolysis. However, a major source for this conversion is the ATP synthase complex, which is membrane bound and utilizes the proton gradient across membranes to phosphorylate ADP. This is the reaction depicted in this pathway. ADP can also be converted to the deoxy form. In bacterial systems genetic studies indicate that the majority of de novo purine biosynthetic genes are unlinked but may act as a single unit of regulation controlled by the `purR' repressor protein [PMID 2404765].

Reactions in order:
1. L-aspartate + IMP + GTP => adenylosuccinate + phosphate + GDP + 2 H+ (EC 6.3.4.4; ADENYLOSUCCINATE-SYNTHASE-RXN)
   enzyme: adenylosuccinate synthetase, encoded by OPUNC03G05240, OPUNC03G28040
2. adenylosuccinate => AMP + fumarate (EC 4.3.2.2; AMPSYN-RXN)
   enzyme: adenylosuccinate lyase, encoded by OPUNC03G14540
3. ATP + AMP <=> 2 ADP (EC 2.7.4.3; ADENYL-KIN-RXN)
   enzyme: adenylate kinase, encoded by OPUNC08G08520, OPUNC11G09940, OPUNC03G02200, OPUNC12G06500, OPUNC04G26640, OPUNC07G10370, OPUNC08G00640, OPUNC08G01280

Genes (10): PURA, OPUNC03G14540, OPUNC08G08520, OPUNC11G09940, OPUNC03G02200, OPUNC12G06500, OPUNC04G26640, OPUNC07G10370, OPUNC08G00640, OPUNC08G01280
